Pathway: Thiamine metabolism - Billgrantia diversa
KEGG pathway hamc00730
Organism: Billgrantia diversa (Prokaryotes > Bacteria > other Gammaproteobacteria > Billgrantia)
Projected from a reference pathway through KEGG orthologs, so not all of it need apply to this organism.
Class: Metabolism > Metabolism of cofactors and vitamins

## Thiamine biosynthesis, prokaryotes, AIR (+ DXP/glycine) => TMP/TPP (module M00895, partly present)
Step 1: Sulfur-carrier protein => Adenylyl-[sulfur-carrier protein]. Reaction R07459. No gene is listed for this step.
Step 2: Adenylyl-[sulfur-carrier protein] => Thiocarboxy-[sulfur-carrier protein]. [Enzyme]-S-sulfanylcysteine + Adenylyl-[sulfur-carrier protein] + Reduced acceptor <=> AMP + Thiocarboxy-[sulfur-carrier protein] + [Enzyme]-cysteine + Acceptor (R07461, EC 2.8.1.4). Catalysed by tRNA uracil 4-sulfurtransferase: thiI (HNO52_11900).
Step 3: New starting compound: Glycine => Iminoglycine. Glycine + Oxygen <=> Iminoglycine + Hydrogen peroxide (R07463, EC 1.4.3.19). Catalysed by glycine oxidase: thiO (HNO52_06220).
Step 4: 1-Deoxy-D-xylulose 5-phosphate + Iminoglycine + Thiocarboxy-[sulfur-carrier protein] => 2-[(2R,5Z)-2-Carboxy-4-methylthiazol-5(2H)-ylidene]ethyl phosphate. 1-Deoxy-D-xylulose 5-phosphate + Iminoglycine + Thiocarboxy-[sulfur-carrier protein] <=> 2-[(2R,5Z)-2-Carboxy-4-methylthiazol-5(2H)-ylidene]ethyl phosphate + Sulfur-carrier protein + 2 H2O (R10247, EC 2.8.1.10). Catalysed by thiazole synthase: HNO52_19980.
Step 5: 2-[(2R,5Z)-2-Carboxy-4-methylthiazol-5(2H)-ylidene]ethyl phosphate => 2-(2-Carboxy-4-methylthiazol-5-yl)ethyl phosphate. Reaction R09977. No gene is listed for this step.
Step 6: New starting compound: Aminoimidazole ribotide => 4-Amino-2-methyl-5-(phosphooxymethyl)pyrimidine. Aminoimidazole ribotide + S-Adenosyl-L-methionine <=> 4-Amino-2-methyl-5-(phosphooxymethyl)pyrimidine + 5'-Deoxyadenosine + L-Methionine + Formate + CO (R03472, EC 4.1.99.17). Catalysed by phosphomethylpyrimidine synthase: thiC (HNO52_06250).
Step 7: 4-Amino-2-methyl-5-(phosphooxymethyl)pyrimidine => 4-Amino-5-hydroxymethyl-2-methylpyrimidine diphosphate. ATP + 4-Amino-2-methyl-5-(phosphooxymethyl)pyrimidine <=> ADP + 4-Amino-5-hydroxymethyl-2-methylpyrimidine diphosphate (R04509, EC 2.7.4.7). Catalysed by hydroxymethylpyrimidine/phosphomethylpyrimidine kinase: thiD (HNO52_19900).
Step 8: 4-Amino-5-hydroxymethyl-2-methylpyrimidine diphosphate + 2-(2-Carboxy-4-methylthiazol-5-yl)ethyl phosphate => Thiamin monophosphate. 4-Amino-5-hydroxymethyl-2-methylpyrimidine diphosphate + 2-(2-Carboxy-4-methylthiazol-5-yl)ethyl phosphate <=> Thiamin monophosphate + Diphosphate + CO2 (R10712, EC 2.5.1.3). Catalysed by thiamine-phosphate pyrophosphorylase: thiE (HNO52_01220).
Step 9: Thiamin monophosphate => Thiamin diphosphate. ATP + Thiamin monophosphate <=> ADP + Thiamin diphosphate (R00617, EC 2.7.4.16). Catalysed by thiamine-monophosphate kinase: thiL (HNO52_15200).

## Thiamine salvage pathway, HMP/HET => TMP (module M00899, partly present)
Step 1: 5-(2-Hydroxyethyl)-4-methylthiazole => 4-Methyl-5-(2-phosphooxyethyl)thiazole. Reaction R04448. No gene is listed for this step.
Step 2: New starting compound: 4-Amino-5-hydroxymethyl-2-methylpyrimidine => 4-Amino-2-methyl-5-(phosphooxymethyl)pyrimidine. ATP + 4-Amino-5-hydroxymethyl-2-methylpyrimidine <=> ADP + 4-Amino-2-methyl-5-(phosphooxymethyl)pyrimidine (R03471, EC 2.7.1.49). Catalysed by hydroxymethylpyrimidine/phosphomethylpyrimidine kinase: thiD.
Step 3: 4-Amino-2-methyl-5-(phosphooxymethyl)pyrimidine => 4-Amino-5-hydroxymethyl-2-methylpyrimidine diphosphate. Reaction R04509 (thiD), as in step 7 of module M00895.
Step 4: 4-Amino-5-hydroxymethyl-2-methylpyrimidine diphosphate + 4-Methyl-5-(2-phosphooxyethyl)thiazole => Thiamin monophosphate. 4-Amino-5-hydroxymethyl-2-methylpyrimidine diphosphate + 4-Methyl-5-(2-phosphooxyethyl)thiazole <=> Diphosphate + Thiamin monophosphate (R03223, EC 2.5.1.3). Catalysed by thiamine-phosphate pyrophosphorylase: thiE.

## Further reactions
* Thiamin monophosphate => Thiamine. Thiamin monophosphate + H2O <=> Thiamine + Orthophosphate (R02135, EC 3.1.3.100). Catalysed by ribosome biogenesis GTPase / thiamine phosphate phosphatase: rsgA (HNO52_14710).
* Thiamin diphosphate => Thiamin monophosphate. Thiamin diphosphate + H2O <=> Thiamin monophosphate + Orthophosphate (R00615, EC 3.6.1.-). Catalysed by ribosome biogenesis GTPase / thiamine phosphate phosphatase: rsgA.
* Thiamin diphosphate => Thiamin triphosphate. Thiamin diphosphate + ADP <=> Thiamin triphosphate + AMP (R11319, EC 2.7.4.3). Catalysed by adenylate kinase: adk (HNO52_04220).
* Thiamine => 4-Amino-5-hydroxymethyl-2-methylpyrimidine + 5-(2-Hydroxyethyl)-4-methylthiazole. Thiamine + H2O <=> 4-Amino-5-hydroxymethyl-2-methylpyrimidine + 5-(2-Hydroxyethyl)-4-methylthiazole + H+ (R02133, EC 3.5.99.2). Catalysed by thiaminase (transcriptional activator TenA): tenA (HNO52_06255).
* 4-Amino-5-aminomethyl-2-methylpyrimidine => 4-Amino-5-hydroxymethyl-2-methylpyrimidine. 4-Amino-5-aminomethyl-2-methylpyrimidine + H2O <=> 4-Amino-5-hydroxymethyl-2-methylpyrimidine + Ammonia (R09993, EC 3.5.99.2). Catalysed by thiaminase (transcriptional activator TenA): tenA.
* D-Glyceraldehyde 3-phosphate + Pyruvate => 1-Deoxy-D-xylulose 5-phosphate. Pyruvate + D-Glyceraldehyde 3-phosphate <=> 1-Deoxy-D-xylulose 5-phosphate + CO2 (R05636, EC 2.2.1.7). Catalysed by 1-deoxy-D-xylulose-5-phosphate synthase: dxs (HNO52_00460).
* [Enzyme]-cysteine + L-Cysteine => [Enzyme]-S-sulfanylcysteine. [Enzyme]-cysteine + L-Cysteine <=> [Enzyme]-S-sulfanylcysteine + L-Alanine (R07460, EC 2.8.1.7). Catalysed by cysteine desulfurase: HNO52_17515.
